Pathway: Biotin metabolism - Tympanuchus pallidicinctus (lesser prairie-chicken)
KEGG pathway tpai00780
Organism: Tympanuchus pallidicinctus (lesser prairie-chicken) (Eukaryotes > Animals > Birds > Galliformes)
Genes are placed on KEGG's reference pathway by orthology. The organism may not use every step.
Class: Metabolism > Metabolism of cofactors and vitamins

Reactions:
  Malonyl-[acp] methyl ester => 3-Ketoglutaryl-[acp] methyl ester. Malonyl-[acp] methyl ester + Malonyl-[acyl-carrier protein] <=> 3-Ketoglutaryl-[acp] methyl ester + CO2 + Acyl-carrier protein (R10115, EC 2.3.1.179). Catalysed by 3-oxoacyl-[acyl-carrier-protein] synthase II: OXSM (128085173).
  Glutaryl-[acp] methyl ester => 3-Ketopimeloyl-[acp] methyl ester. Glutaryl-[acp] methyl ester + Malonyl-[acyl-carrier protein] <=> 3-Ketopimeloyl-[acp] methyl ester + CO2 + Acyl-carrier protein (R10119, EC 2.3.1.179). Catalysed by 3-oxoacyl-[acyl-carrier-protein] synthase II: OXSM.
  Biotin => Biotinyl-5'-AMP. ATP + Biotin <=> Diphosphate + Biotinyl-5'-AMP (R01074, EC 6.3.4.10, 6.3.4.11, 6.3.4.15, 6.3.4.9). Catalysed by biotin---protein ligase: HLCS (128076321).
  Biotinyl-5'-AMP => Holo-[carboxylase]. Biotinyl-5'-AMP + Apo-[carboxylase] <=> AMP + Holo-[carboxylase] (R05145, EC 6.3.4.10, 6.3.4.11, 6.3.4.15, 6.3.4.9). Catalysed by biotin---protein ligase: HLCS.
  Biocytin => L-Lysine + Biotin. Biocytin + H2O <=> Biotin + L-Lysine (R01077, EC 3.5.1.12). Catalysed by biotinidase: BTD (128086730).
